Type III secretion system in Turicibacter H121

Genome GCF_001543345.1 (Erysipelotrichia); 1 of 37 orthologous groups present.

- YopM, Type III secretion system effector YopM, contains leucine-rich repeats (COG4886): AT726_RS10375 (WP_068759529.1, 388 aa), AT726_RS13220 (WP_237297248.1, 409 aa)
Not found in this genome: FlgN (COG3418), MltE (COG0741), LcrH (COG6021), LcrQ (COG6030), SctA (COG6009), SctB (COG6010), SctD (COG6011), SctE (COG5613), SctF (COG6012), SctG (COG3126), SctI (COG6013), SctJ (COG4669), SctK (COG6014), SctL (COG1317), SctN (COG1157), SctO (COG6015), SctP (COG6016), SctQ (COG1886), SctR (COG4790), SctS (COG4794), SctT (COG4791), SctU (COG4792), SctV (COG4789), SctW (COG6017), SycN (COG6023), TyeA (COG6024), YlqH (COG2257), YopE (COG6025), YopH (COG5599), YopP (COG6026), YopR (COG6028), YopT (COG6029), YscB (COG6020), YscE (COG6019), YscG (COG6018), YscX (COG6022)
